Organism: Setaria viridis
Source: PlantRegMap
Method: promoter motif matches that lie in conserved elements or pass the FunTFBS conservation filter

Targets with a functional binding site (FunTFBS) (39):
Sevir.9G285300, Sevir.9G042600, Sevir.9G482700, Sevir.6G098300, Sevir.7G224400, Sevir.6G129300, Sevir.1G229400, Sevir.2G203900, Sevir.9G180900, Sevir.5G084400, Sevir.7G299700, Sevir.7G288100, Sevir.3G087700, Sevir.5G284900, Sevir.1G292500, Sevir.9G533800, Sevir.2G233600, Sevir.2G034900, Sevir.4G214700, Sevir.9G177300, Sevir.2G222700, Sevir.1G229300, Sevir.5G362100, Sevir.9G370100, Sevir.2G260500,
Sevir.9G034700, Sevir.2G360600, Sevir.8G255000, Sevir.8G007400, Sevir.6G247000, Sevir.1G301000, Sevir.9G536300, Sevir.2G216000, Sevir.5G434600, Sevir.2G280400, Sevir.3G353500, Sevir.7G278300, Sevir.7G027900, Sevir.4G242100

Targets with a motif in a conserved element (128):
Sevir.9G564600, Sevir.9G005800, Sevir.5G234500, Sevir.1G368300, Sevir.6G056000, Sevir.2G098300, Sevir.6G053000, Sevir.9G166100, Sevir.2G155300, Sevir.9G533300, Sevir.9G559000, Sevir.7G073300, Sevir.2G306700, Sevir.7G131000, Sevir.2G174700, Sevir.3G092900, Sevir.7G330200, Sevir.3G319400, Sevir.9G194400, Sevir.3G086700, Sevir.7G221500, Sevir.2G071000, Sevir.2G173200, Sevir.5G433800, Sevir.2G252200,
Sevir.8G069000, Sevir.1G090200, Sevir.8G002400, Sevir.9G457400, Sevir.6G219900, Sevir.1G249200, Sevir.3G249400, Sevir.9G563900, Sevir.4G123200, Sevir.3G352400, Sevir.5G415300, Sevir.7G285900, Sevir.5G059900, Sevir.3G019700, Sevir.8G208900, Sevir.3G012800, Sevir.9G393600, Sevir.1G083700, Sevir.7G237900, Sevir.3G349300, Sevir.3G334500, Sevir.5G269900, Sevir.5G133300, Sevir.5G416400, Sevir.1G373000,
Sevir.2G195100, Sevir.9G222900, Sevir.9G265900, Sevir.9G216500, Sevir.1G071700, Sevir.1G172500, Sevir.5G467900, Sevir.3G252200, Sevir.2G309800, Sevir.1G351900, Sevir.7G238100, Sevir.2G239700, Sevir.9G048500, Sevir.1G297500, Sevir.2G335800, Sevir.9G078100, Sevir.9G334300, Sevir.5G021000, Sevir.1G240700, Sevir.3G231400, Sevir.3G093500, Sevir.5G353300, Sevir.2G153300, Sevir.6G155300, Sevir.5G325300,
Sevir.9G428000, Sevir.5G131400, Sevir.2G266100, Sevir.3G228700, Sevir.3G379300, Sevir.9G560400, Sevir.6G063800, Sevir.2G399700, Sevir.9G469400, Sevir.8G262300, Sevir.9G493400, Sevir.7G299500, Sevir.1G167600, Sevir.8G139400, Sevir.5G208500, Sevir.5G238400, Sevir.3G248200, Sevir.9G514200, Sevir.6G200700, Sevir.9G360800, Sevir.2G448700, Sevir.3G111700, Sevir.9G154300, Sevir.9G559100, Sevir.5G352900,
Sevir.9G153500, Sevir.1G295000, Sevir.1G372300, Sevir.6G108500, Sevir.5G298100, Sevir.1G218800, Sevir.3G088100, Sevir.5G052600, Sevir.8G106800, Sevir.2G394300, Sevir.5G382000, Sevir.3G087200, Sevir.1G294200, Sevir.3G398400, Sevir.9G533500, Sevir.3G012900, Sevir.9G306100, Sevir.9G145300, Sevir.9G555600, Sevir.5G054300, Sevir.9G381200, Sevir.7G205300, Sevir.2G084700, Sevir.2G385600, Sevir.9G202700,
Sevir.2G016900, Sevir.3G067800, Sevir.3G114800

Regulon: Sevir.2G314300 targets
